Organism: Vibrio thalassae. Proteins placed by automatic annotation (unreviewed entries).

Sub-pathway: (S)-dihydroorotate from bicarbonate
Step 1 of 3: carbamoyl-phosphate synthase (glutamine-hydrolyzing) (EC 6.3.5.5); glutaminase (EC 3.5.1.2). Genes: carA (VTH8203_00552, A0A240EDZ2)
  hydrogencarbonate + L-glutamine + 2 ATP + H2O = carbamoyl phosphate + L-glutamate + 2 ADP + phosphate + 2 H(+) [RHEA:18633]
  L-glutamine + H2O = L-glutamate + NH4(+) [RHEA:15889]
Step 1 of 3: carbamoyl-phosphate synthase (glutamine-hydrolyzing) (EC 6.3.5.5); carbamoyl-phosphate synthase (ammonia) (EC 6.3.4.16). Genes: carB (VTH8203_00553, A0A240EDY2)
  hydrogencarbonate + L-glutamine + 2 ATP + H2O = carbamoyl phosphate + L-glutamate + 2 ADP + phosphate + 2 H(+) [RHEA:18633]
  hydrogencarbonate + NH4(+) + 2 ATP = carbamoyl phosphate + 2 ADP + phosphate + 2 H(+) [RHEA:18029]
Step 2 of 3: aspartate carbamoyltransferase (EC 2.1.3.2). Genes: pyrB (VTH8203_00399, A0A240EBU9)
  carbamoyl phosphate + L-aspartate = N-carbamoyl-L-aspartate + phosphate + H(+) [RHEA:20013]
Step 3 of 3: dihydroorotase (EC 3.5.2.3). Genes: pyrC (VTH8203_01908, A0A240EK04)
  (S)-dihydroorotate + H2O = N-carbamoyl-L-aspartate + H(+) [RHEA:24296]

Sub-pathway: orotate from (S)-dihydroorotate (quinone route)
Step 1 of 1: dihydroorotate dehydrogenase (quinone) (EC 1.3.5.2). Genes: pyrD (VTH8203_03725, A0A240EMZ2)
  (S)-dihydroorotate + a quinone = orotate + a quinol [RHEA:30187]

Sub-pathway: UMP from orotate
Step 1 of 2: orotate phosphoribosyltransferase (EC 2.4.2.10). Genes: pyrE (VTH8203_01440, A0A240EIN7)
  orotidine 5'-phosphate + diphosphate = orotate + 5-phospho-alpha-D-ribose 1-diphosphate [RHEA:10380]
Step 2 of 2: orotidine-5'-phosphate decarboxylase (EC 4.1.1.23). Genes: pyrF (VTH8203_00682, A0A240EEX4)
  orotidine 5'-phosphate + H(+) = UMP + CO2 [RHEA:11596]

Pathway: UMP biosynthesis via de novo pathway (pyrimidine metabolism) in Vibrio thalassae.
